Biotin biosynthesis in Cytobacillus praedii

Class: Cofactor biosynthesis. Proteins placed by automatic annotation (unreviewed entries).

Sub-pathway: biotin from 7,8-diaminononanoate
Step 2 of 2: biotin synthase (EC 2.8.1.6). Genes: bioB (E0Y62_17910, A0A4R1ASZ5)
  (4R,5S)-dethiobiotin + (sulfur carrier)-SH + 2 reduced [2Fe-2S]-[ferredoxin] + 2 S-adenosyl-L-methionine = (sulfur carrier)-H + biotin + 2 5'-deoxyadenosine + 2 L-methionine + 2 oxidized [2Fe-2S]-[ferredoxin] [RHEA:22060]
